Glyoxylate cycle in Arthrobacter wenxiniae

Class: Carbohydrate metabolism. Proteins placed by automatic annotation (unreviewed entries).

Sub-pathway: (S)-malate from isocitrate
Step 2 of 2: malate synthase (EC 2.3.3.9). Genes: G6034_16065 (A0A7Y7IJ35), aceB (G6034_16720, A0A7Y7LZG6)
  glyoxylate + acetyl-CoA + H2O = (S)-malate + CoA + H(+) [RHEA:18181]
